Organism: Durio zibethinus
Source: MapMan bin assignment (PLAZA 5.0)

Genes assigned to this bin (1):
- Duzib093G1276

MapMan bin: Cellular respiration > oxidative phosphorylation > cytochrome c oxidase complex > accessory assembly components > metallochaperone component HCC/SCO1
Identifier: 2.4.5.2.9
Parent bin: Cellular respiration > oxidative phosphorylation > cytochrome c oxidase complex > accessory assembly components
